Colanic Acid Building Blocks Biosynthesis (SMP0443484)

Organism: Escherichia coli O157:H7
Category: Metabolite Pathway / Metabolic

Summary
The colonic acid building blocks biosynthesis starts with a Beta-D-Glucose undergoing a transport reaction mediated by a glucose PTS permease. The permease phosphorylates the Beta-D-Glucose, producing a Beta-D-Glucose 6-phosphate. This compound can either change to an Alpha-D-Glucose 6-phosphate spontaneously or into a fructose 6-phosphate through a glucose-6-phosphate isomerase. The latter compound can also be present in E.coli through the interaction of D-fructose and a mannose PTS permease which phosphorylate the D-fructose. Fructose 6-phosphate interacts in a reversible reaction with mannose-6-phosphate isomerase in order to produce a Alpha-D-mannose 6-phosphate. This compound can also be present in E.coli through the interaction of Alpha-D-mannose and a mannose PTS permease which phosphorylates the alpha-D-mannose. Alpha-D-mannose 6-phosphate interacts in a reversible reaction with a phosphomannomutase to produce a alpha-D-mannose 1-phosphate. This compound in turn with a hydrogen ion and gtp undergoes a reaction with a mannose-1-phosphate guanylyltransferase, releasing a pyrophosphate and producing a guanosine diphosphate mannose. Guanosine diphosphate mannose interacts with gdp-mannose 4,6-dehydratase releasing a water, and gdp-4-dehydro-6-deoxy-D-mannose. This compound in turn with hydrogen ion and NADPH interact with GDP-L-fucose synthase releasing NADP and producing a GDP-L-fucose. The Alpha-D-Glucose 6-phosphate interacts in a reversible reaction with phosphoglucomutase-1 to produce a alpha-D-glucose 1-phosphate. This in turn with UTP and hydrogen ion interact with UTP--glucose-1-phosphate uridyleltransferase releasing a pyrophosphate and UDP-glucose. UDP-glucose can either interact with galactose-1-phosphate uridylyltransferase to produce a UDP-galactose or in turn with NAD and water interact with UDP-glucose 6-dehydrogenase releasing a NADH and a hydrogen ion and producing a UDP-glucuronate. GDP-L-fucose, UDP-glucose, UDP-galactose and UDP-glucuronate are sugars that need to be activated in the form of nucleotide sugar prior to their assembly into colanic acid, also known as M antigen. Colanic acid is an extracellular polysaccharide which has been linked to a cluster of 19 genes(wca).

Proteins
ManC; Pgi

Genes in the diagram
ptsH, manZ, manY, manX

Compounds and other labels in the diagram
D-Fructose; Fructose 6-phosphate; GDP-4-Dehydro-6-deoxy-D-mannose; GDP-L-fucose; Glucose 6-phosphate; Guanosine diphosphate mannose; Guanosine triphosphate; Hydrogen Ion; NAD; NADH; NADP; NADPH; Pyrophosphate; Uridine diphosphategalactose; Uridine diphosphate glucose; Uridine diphosphate glucuronic acid; Uridine triphosphate; Water; α-D-glucose-1-phosphate; α-D-mannose; α-D-mannose 1-phosphate; α-D-Mannose 6-phosphate; β-D-Glucose; β-D-Glucose 6-phosphate

Reactions among these elements
1. β-D-Glucose 6-phosphate => Glucose 6-phosphate

References
PMID 7815923, PMID 8759852, PMID 9097040, PMID 9278503, PMID 1530890, PMID 14702039